EMBL GEMs Desulfobulbus mediterraneus DSM 13871: Glycine and Serine Metabolism
Organism: Desulfobulbus mediterraneus DSM 13871
9 reactions and 11 genes.
The model file names no subsystems; reactions are grouped by the subsystem or pathway that their identifiers have in BiGG, VMH, KEGG or MetaCyc, so a group may be only a fragment of its pathway.

1. D-serine dehydrogenase (DSERDHr)
   NADP+ + D-Serine ⇌ 2-Aminomalonate semialdehyde + H+ + NADPH  (cytosol)
   Genes: WP_028583821.1

2. L-serine dehydrogenase (LSERDHr), EC 1.1.1.276
   NADP+ + L-Serine ⇌ 2-Aminomalonate semialdehyde + H+ + NADPH  (cytosol)
   Genes: WP_028583821.1

3. Glycerate kinase (GLYCK2), EC 2.7.1.31
   ATP + (R)-Glycerate → D-Glycerate 2-phosphate + ADP + H+  (cytosol)
   Genes: WP_028583769.1

4. Phosphoglycerate dehydrogenase (PGCD), EC 1.1.1.95
   3-Phospho-D-glycerate + NAD+ → 3-Phosphohydroxypyruvate + H+ + NADH  (cytosol)
   Genes: WP_028584698.1

5. Phosphoserine transaminase (PSERT), EC 2.6.1.52
   3-Phosphohydroxypyruvate + L-Glutamate → 2-Oxoglutarate + O-Phospho-L-serine  (cytosol)
   Genes: WP_028584516.1

6. Phosphoserine phosphatase (L-serine) (PSP_L), EC 3.1.3.3
   H2O + O-Phospho-L-serine → Phosphate + L-Serine  (cytosol)
   Genes: WP_084456848.1

7. Glycine hydroxymethyltransferase, reversible (GHMT2r), EC 2.1.2.1
   L-Serine + 5,6,7,8-Tetrahydrofolate ⇌ Glycine + H2O + 5,10-Methylenetetrahydrofolate  (cytosol)
   Genes: WP_028585611.1

8. Glycine C-acetyltransferase (GLYAT), EC 2.3.1.37
   Acetyl-CoA + Glycine ⇌ L-2-Amino-3-oxobutanoate + CoA  (cytosol)
   Genes: WP_028584995.1

9. L-serine deaminase (SERD_L), EC 4.3.1.19
   L-Serine → Ammonium + Pyruvate  (cytosol)
   Genes: WP_028584884.1 or WP_028585350.1 or WP_028585654.1 or WP_028585901.1

Genes: WP_028583821.1, WP_028585611.1, WP_028584995.1, WP_028583769.1, WP_028584698.1, WP_028584516.1, WP_084456848.1, WP_028584884.1, WP_028585350.1, WP_028585654.1, WP_028585901.1